Organism: Arabidopsis lyrata
Source: AlyrataCyc enzyme list, placed on PMN pathways by enzyme name (computationally predicted pathway/genome database)

Steps:
1. ATP + dCMP => ADP + dCDP (EC 2.7.4.25, 2.7.4.14, 2.7.4.13)
   enzyme: dCMP kinase, encoded by AL6G38350, AL5G42390
2. ATP + dCDP => ADP + dCTP (EC 2.7.4.6)
   no enzyme is linked to this step in the database
3. ATP + dTMP => ADP + dTDP (EC 2.7.4.12, 2.7.4.13, 2.7.4.9)
   enzyme: dTMP kinase, encoded by AL8G35910
4. ATP + dTDP => ADP + dTTP (EC 2.7.4.6)
   no enzyme is linked to this step in the database

Genes (3): AL6G38350, AL5G42390, AL8G35910

Pathway name: pyrimidine deoxyribonucleotide phosphorylation

Identifier: PWY-7197
Pathway class: Metabolic Clusters; Pyrimidine Nucleotide Salvage
Part of: superpathway of pyrimidine deoxyribonucleoside salvage
Evidence in the reference record: experimental

Summary (from the reference record of this pathway):
General Background Deoxyribonucleotides are synthesised de novo at the diphosphate level through reduction of the 2’-hydroxyl group of the corresponding ribonucleotides (see pyrimidine deoxyribonucleotides de novo biosynthesis I). This reduction is mediated by the key enzyme ribonucleoside-diphosphate reductase. The de novo synthesis of ribonucleotides is very expensive, and organisms have adapted to salvage potential precursors from their environment. Since nucleotides can not be imported into the cell due to the negative charge of the phosphate groups, salvage is limited to free bases and nucleosides. Salvage is very important for many types of organisms and cells. It has been shown that in quiescent or terminally differentiated mammalian cells, resting in the G0 phase, ribonucleotide reductase is not produced due to a block during transcription and the cells rely on salvage for deoxyribonucleotides for DNA repair [PMID 3044582, 1696835]. Similarly, the salvage pathway is the sole provider of deoxyribonucleotides to be used in DNA repair or mitochondrial DNA replication in G1 cells. Studies with the plant Arabidopsis thaliana showed that uracil salvage is necessary for early development [PMID 19563437] and that uridine salvage plays a crucial role in photoassimilate allocation and partioning [PMID 21828290]. The deoxyribonucleosides enter through the cell membrane by facilitated diffusion via a low affinity, high capacity, non-concentrative nucleoside carrier protein with a wide specificity, possessed by almost all animal cells [PMID 3048401]. The next step in the salvage pathway is the phosphorylation of the nucleosides to monophosphates. Once phosphorylation occurs, the nucleotides are trapped intracellularly due to their negative charge. About This Pathway As shown in the pathway pyrimidine deoxyribonucleosides salvage, the deoxyribonucleosides are imported into the cell and phosphorylated by deoxyribonucleoside kinases at the 5' position. The monophosphates are then phosphorylated further to form the triphosphates that are required for DNA synthesis, as described in this pathway. dTMP is phosphorylated to the diphosphate form by a specific dTMP kinase (EC 2.7.4.9), while dCMP is phosphorylated in eukaryotes by the bifunctional UMP/CMP kinase (EC 2.7.4.14) and in prokaryotes by a dedicated (d)CMP kinase (EC 2.7.4.25). Both diphosphates, dUDP and dCDP, are phosphorylated to the triphosphate forms by the broad-substrate range nucleoside-diphosphate kinase (EC 2.7.4.6).
